Target: Plekha1
Organism: Rattus norvegicus (translated from human by orthology)
Evidence: text mining, prediction, high-throughput screens or automatic expansion of pathway diagrams; not curated as such by hand
Identifier: A1A5P7

Text-mined or predicted regulation:
Transcription factors without a cited paper, each regulates transcription of Plekha1: A0A8I5ZMQ8, E2f4, Ets1, Foxp1, Spi1, Tfap2c, Tp53 [PAZAR, DoRothEA confidence D]; Relb [ReMap, DoRothEA confidence D]